Amino sugar and nucleotide sugar metabolism - Ectopseudomonas composti ODT-54
KEGG pathway ecop00520
Organism: Ectopseudomonas composti ODT-54
Genes are placed on KEGG's reference pathway by orthology. The organism may not use every step.
Only part of this genome's gene assignments is listed here.
Class: Metabolism > Glycan biosynthesis and metabolism

## UDP-MurNAc biosynthesis, Fru-6P => UDP-MurNAc (module M00995, complete in this genome)
1) D-Fructose 6-phosphate => D-Glucosamine 6-phosphate. L-Glutamine + D-Fructose 6-phosphate <=> L-Glutamate + D-Glucosamine 6-phosphate (R00768, EC 2.6.1.16). Catalysed by glutamine---fructose-6-phosphate transaminase (isomerizing): glmS (L0Y47_25710).
2) D-Glucosamine 6-phosphate <=> alpha-D-Glucosamine 1-phosphate. Reaction R02060.
3) alpha-D-Glucosamine 1-phosphate => N-Acetyl-alpha-D-glucosamine 1-phosphate. Acetyl-CoA + alpha-D-Glucosamine 1-phosphate <=> CoA + N-Acetyl-alpha-D-glucosamine 1-phosphate (R05332, EC 2.3.1.157). Catalysed by bifunctional UDP-N-acetylglucosamine pyrophosphorylase / glucosamine-1-phosphate N-acetyltransferase: glmU (L0Y47_25725).
4) N-Acetyl-alpha-D-glucosamine 1-phosphate => UDP-N-acetyl-alpha-D-glucosamine. UTP + N-Acetyl-alpha-D-glucosamine 1-phosphate <=> Diphosphate + UDP-N-acetyl-alpha-D-glucosamine (R00416, EC 2.7.7.23). Catalysed by bifunctional UDP-N-acetylglucosamine pyrophosphorylase / glucosamine-1-phosphate N-acetyltransferase: glmU.
5) UDP-N-acetyl-alpha-D-glucosamine => UDP-N-acetyl-3-(1-carboxyvinyl)-D-glucosamine. Phosphoenolpyruvate + UDP-N-acetyl-alpha-D-glucosamine <=> UDP-N-acetyl-3-(1-carboxyvinyl)-D-glucosamine + Orthophosphate (R00660, EC 2.5.1.7). Catalysed by UDP-N-acetylglucosamine 1-carboxyvinyltransferase: murA (L0Y47_04925).
6) UDP-N-acetyl-3-(1-carboxyvinyl)-D-glucosamine => UDP-N-acetylmuramate. Reaction R03191 or R03192.

## Modules complete in this genome
  UDP-GlcNAc biosynthesis, prokaryotes, Fru-6P => UDP-GlcNAc (M00909)
  UDP-MurNAc biosynthesis, Fru-6P => UDP-MurNAc (M00995)
